Lipopolysaccharide biosynthesis in Rehaibacterium terrae

Class: Bacterial outer membrane biogenesis. Proteins placed by automatic annotation (unreviewed entries).

Member: 3-deoxy-8-phosphooctulonate synthase (EC 2.5.1.55). Genes: kdsA (HNQ58_001565, A0A7W8DEC4)
  D-arabinose 5-phosphate + phosphoenolpyruvate + H2O = 3-deoxy-alpha-D-manno-2-octulosonate-8-phosphate + phosphate [RHEA:14053]
Member: Kdo2-lipid IVA acyltransferase (EC 2.3.1.241). Genes: lpxL (HNQ58_000696, A0A7W8DCY4)
  an alpha-Kdo-(2->4)-alpha-Kdo-(2->6)-lipid IVA + a fatty acyl-[ACP] = an alpha-Kdo-(2->4)-alpha-Kdo-(2->6)-(acyl)-lipid IVA + holo-[ACP] [RHEA:69396]
